A KEGG organism pathway
Organism: Eubacterium siraeum V10Sc8a (Prokaryotes > Bacteria > Clostridia > unclassified Oscillospiraceae)
Genes are placed on KEGG's reference pathway by orthology. The organism may not use every step.

Reactions:
(R)-2-Methylmalate <=> 2-Methylmaleate. (R)-2-Methylmalate <=> 2-Methylmaleate + H2O (R03896, EC 4.2.1.35). Catalysed by 3-isopropylmalate/(R)-2-methylmalate dehydratase large subunit: ES1_04210.
2-Methylmaleate <=> D-erythro-3-Methylmalate. 2-Methylmaleate + H2O <=> D-erythro-3-Methylmalate (R03898, EC 4.2.1.35). Catalysed by 3-isopropylmalate/(R)-2-methylmalate dehydratase large subunit: ES1_04210.
D-erythro-3-Methylmalate <=> 2-Oxobutanoate. 2-Oxobutanoate + CO2 + NADH + H+ <=> D-erythro-3-Methylmalate + NAD+ (R00994, EC 1.1.1.85). Catalysed by 3-isopropylmalate dehydrogenase: ES1_04170.
Pyruvate => (S)-2-Acetolactate. (S)-2-Acetolactate + CO2 <=> 2 Pyruvate (R00226, EC 2.2.1.6). Catalysed by acetolactate synthase I/II/III large subunit: ES1_04230, ES1_09870; acetolactate synthase I/III small subunit: ES1_04220, ES1_09860.

The pathway described above: C5-Branched dibasic acid metabolism - Eubacterium siraeum V10Sc8a
KEGG pathway esr00660
Class: Metabolism > Carbohydrate metabolism
